L-threonine biosynthesis in Brevundimonas basaltis

Class: Amino-acid biosynthesis. Proteins placed by automatic annotation (unreviewed entries).

Sub-pathway: L-threonine from L-aspartate
Step 1 of 5: aspartate kinase (EC 2.7.2.4). Genes: HNQ67_001006 (A0A7W8MGS8)
  L-aspartate + ATP = 4-phospho-L-aspartate + ADP [RHEA:23776]
Step 2 of 5: aspartate-semialdehyde dehydrogenase (EC 1.2.1.11). Genes: asd (HNQ67_001451, A0A7W8HXY1)
  L-aspartate 4-semialdehyde + phosphate + NADP(+) = 4-phospho-L-aspartate + NADPH + H(+) [RHEA:24284]
